Trehalose biosynthesis in Pandoraea eparura

Class: Glycan biosynthesis. Proteins placed by automatic annotation (unreviewed entries).

Member: alpha,alpha-trehalose-phosphate synthase (UDP-forming) (EC 2.4.1.15). Genes: otsA (PEP31012_01689, A0A5E4TYC6)
  D-glucose 6-phosphate + UDP-alpha-D-glucose = alpha,alpha-trehalose 6-phosphate + UDP + H(+) [RHEA:18889]
Member: trehalose-phosphatase (EC 3.1.3.12). Genes: otsB (PEP31012_01688, A0A5E4TYA6)
  alpha,alpha-trehalose 6-phosphate + H2O = alpha,alpha-trehalose + phosphate [RHEA:23420]
